# Protein modification > lipidation

Organism: Punica granatum
Source: MapMan bin assignment (PLAZA 5.0)

Protein modification > lipidation > N-terminal myristoylation (2):
- PGR031G3101
- PGR142G1535

Protein modification > lipidation > Cys-linked prenylation (4):
PGR044G0630, PGR083G1909, PGR119G0364, PGR142G2968

Protein modification > lipidation > Cys-linked S-acylation (2):
- PGR102G0275
- PGR142G2732

Protein modification > lipidation > glycophosphatidylinositol (GPI) anchor addition (14):
- PGR042G2595
- PGR031G0128
- PGR083G2429
- PGR004G0790
- PGR119G0287
- PGR142G3917
- PGR102G0155
- PGR142G1957
- PGR083G1531
- PGR142G3409
- PGR042G3166
- PGR044G2083
- PGR031G3404
- PGR042G2438

Identifier: 18.3
Parent bin: Protein modification
Child terms with annotated genes: Protein modification > lipidation > N-terminal myristoylation (2); Protein modification > lipidation > Cys-linked prenylation (4); Protein modification > lipidation > Cys-linked S-acylation (2); Protein modification > lipidation > glycophosphatidylinositol (GPI) anchor addition (14)
